RNA degradation - Trachymyrmex cornetzi
KEGG pathway tcz03018
Organism: Trachymyrmex cornetzi (Eukaryotes > Animals > Insects > Hymenoptera)
Derived from the reference map by orthology, which does not show that the pathway is active here.
Only part of this genome's gene assignments is listed here.
Class: Genetic Information Processing > Folding, sorting and degradation

Genes:
* Pfk (108757871): 6-phosphofructokinase 1 [K00850; EC 2.7.1.11]
* PNPase (108760599): polyribonucleotide nucleotidyltransferase [K00962; EC 2.7.7.8]
* Eno (108766968): enolase 1/2/3 [K01689; EC 4.2.1.11]
* Rrp45 (108759908): exosome complex component RRP45 [K03678]
* Naam (108760379): exosome complex component RRP4 [K03679]
* Hsc70-5 (108768685): molecular chaperone DnaK [K04043]
* 108761723: chaperonin GroEL [K04077; EC 5.6.1.7]
* Cnot4 (108766474): CCR4-NOT transcription complex subunit 4 [K10643; EC 2.3.2.27]
* Ski6 (108758137): exosome complex component RRP41 [K11600]
* PAN2 (108765656): PAB-dependent poly(A)-specific ribonuclease subunit 2 [K12571; EC 3.1.13.4]
* Not3 (108766134): CCR4-NOT transcription complex subunit 3 [K12580]
* Pop2 (108761926): CCR4-NOT transcription complex subunit 7/8 [K12581]
* Dcps (108760398): m7GpppX diphosphatase [K12584; EC 3.6.1.59]
* Dis3 (108762318): exosome complex exonuclease DIS3/RRP44 [K12585; EC 3.1.13.-]
* 108758557: exosome complex component RRP43 [K12586]
* 108765263: exosome complex component MTR3 [K12587]
* Rrp42 (108761441): exosome complex component RRP42 [K12589]
* Rrp46 (108759694): exosome complex component RRP46 [K12590]
* 108761833: exosome complex protein LRP1 [K12592]
* Mpp6 (108771155): M-phase phosphoprotein 6, animal type [K12593]
* Mtr4 (108766151): ATP-dependent RNA helicase DOB1 [K12598; EC 5.6.2.6]
* tst (108761777): antiviral helicase SKI2 [K12599; EC 5.6.2.6]
* 108759345: superkiller protein 3 [K12600]
* 108761018: WD repeat-containing protein 61 [K12602]
* twin (108760278): CCR4-NOT transcription complex subunit 6 [K12603; EC 3.1.13.4]
* Not1 (108765295): CCR4-NOT transcription complex subunit 1 [K12604]
* Rga (108763770): CCR4-NOT transcription complex subunit 2 [K12605]
* Rcd-1 (108768925): CCR4-NOT transcription complex subunit 9 [K12606]
* Not10 (108767633): CCR4-NOT transcription complex subunit 10 [K12607]
* DCP1 (108770702): mRNA-decapping enzyme 1B [K12611; EC 3.-.-.-]
* me31B (108758666): ATP-dependent RNA helicase DDX6/DHH1 [K12614; EC 5.6.2.7]
* Ge-1 (108757987): enhancer of mRNA-decapping protein 4 [K12616]
* Patr-1 (108770146): DNA topoisomerase 2-associated protein PAT1 [K12617]
* pcm (108771029): 5'-3' exoribonuclease 1 [K12618; EC 3.1.13.-]
* Rat1 (108767898): 5'-3' exoribonuclease 2 [K12619; EC 3.1.13.-]
* LSm1 (108770427): U6 snRNA-associated Sm-like protein LSm1 [K12620]
* 108765275: U6 snRNA-associated Sm-like protein LSm2 [K12621]
* LSm3 (108762888): U6 snRNA-associated Sm-like protein LSm3 [K12622]
* 108766293: U6 snRNA-associated Sm-like protein LSm4 [K12623]
* 108770738: U6 snRNA-associated Sm-like protein LSm5 [K12624]
* LSm7 (108770833): U6 snRNA-associated Sm-like protein LSm7 [K12626]
* 108765742: U6 snRNA-associated Sm-like protein LSm8 [K12627]
